Adenosylcobalamin biosynthesis in Xenorhabdus khoisanae

Class: Cofactor biosynthesis. Proteins placed by automatic annotation (unreviewed entries).

Sub-pathway: cob(II)yrinate a,c-diamide from sirohydrochlorin (anaerobic route)
Step 6 of 10: cobalt-precorrin-5B (C(1))-methyltransferase (EC 2.1.1.195). Genes: cbiD (AB204_16615, A0A0J5FP57)
  Co-precorrin-5B + S-adenosyl-L-methionine = Co-precorrin-6A + S-adenosyl-L-homocysteine [RHEA:26285]
Step 10 of 10: cobyrinate a,c-diamide synthase (glutamine-hydrolyzing) (EC 6.3.5.11). Genes: cbiA (AB204_16630, A0A0J5FP47)
  cob(II)yrinate + 2 L-glutamine + 2 ATP + 2 H2O = cob(II)yrinate a,c diamide + 2 L-glutamate + 2 ADP + 2 phosphate + 2 H(+) [RHEA:26289]

Sub-pathway: adenosylcobalamin from cob(II)yrinate a,c-diamide
Step 2 of 7: corrinoid adenosyltransferase (EC 2.5.1.17). Genes: AB204_15415 (A0A0J5IM31)
  2 cob(II)yrinate a,c diamide + reduced [electron-transfer flavoprotein] + 2 ATP = 2 adenosylcob(III)yrinate a,c-diamide + 2 triphosphate + oxidized [electron-transfer flavoprotein] + 3 H(+) [RHEA:11528]
  2 cob(II)alamin + reduced [electron-transfer flavoprotein] + 2 ATP = 2 adenosylcob(III)alamin + 2 triphosphate + oxidized [electron-transfer flavoprotein] + 3 H(+) [RHEA:28671]
Step 5 of 7: adenosylcobinamide-phosphate guanylyltransferase (EC 2.7.7.62); adenosylcobinamide kinase (EC 2.7.1.156). Genes: cobU (AB204_16545, A0A0J5FQ28)
  adenosylcob(III)inamide phosphate + GTP + H(+) = adenosylcob(III)inamide-GDP + diphosphate [RHEA:22712]
  adenosylcob(III)inamide + ATP = adenosylcob(III)inamide phosphate + ADP + H(+) [RHEA:15769]
  adenosylcob(III)inamide + GTP = adenosylcob(III)inamide phosphate + GDP + H(+) [RHEA:15765]
Step 7 of 7: adenosylcobinamide-GDP ribazoletransferase (EC 2.7.8.26). Genes: cobS (AB204_16540, A0A0J5FP21)
  alpha-ribazole + adenosylcob(III)inamide-GDP = adenosylcob(III)alamin + GMP + H(+) [RHEA:16049]
  alpha-ribazole 5'-phosphate + adenosylcob(III)inamide-GDP = adenosylcob(III)alamin 5'-phosphate + GMP + H(+) [RHEA:23560]

Sub-pathway: precorrin-2 from uroporphyrinogen III
Step 1 of 1: uroporphyrinogen-III C-methyltransferase (EC 2.1.1.107); precorrin-2 dehydrogenase (EC 1.3.1.76); sirohydrochlorin ferrochelatase (EC 4.99.1.4). Genes: cysG (AB204_12505, A0A0J5FR56)
  uroporphyrinogen III + 2 S-adenosyl-L-methionine = precorrin-2 + 2 S-adenosyl-L-homocysteine + H(+) [RHEA:32459]
  precorrin-2 + NAD(+) = sirohydrochlorin + NADH + 2 H(+) [RHEA:15613]
  siroheme + 2 H(+) = sirohydrochlorin + Fe(2+) [RHEA:24360]

Not placed at a step:
Member: threonine-phosphate decarboxylase (EC 4.1.1.81). Genes: AB204_16640 (A0A0J5ILJ6)
  O-phospho-L-threonine + H(+) = (R)-1-aminopropan-2-yl phosphate + CO2 [RHEA:11492]
Other members. Genes: cbiN (AB204_16565, A0A0J5FP25), cbiH (AB204_16590, A0A0J5FP31), cobQ (AB204_16550, A0A0J5FP35), cbiC (AB204_16620, A0A0J5FP36), AB204_16575 (A0A0J5FP38), cbiF (AB204_16600, A0A0J5FP43), AB204_16605 (A0A0J5FPN0), cbiM (AB204_16570, A0A0J5FQ32), cobD (AB204_16625, A0A0J5FQ41), AB204_16585 (A0A0J5ILI7), AB204_16610 (A0A0J5ILJ2)
